Clostridium_fungisolvens_TW1 (FreilichLab/Supplementary_methanogenesis): Sphingolipid metabolism
Organism: Clostridium fungisolvens
3 reactions and 21 genes.
The model file names no subsystems; reactions are grouped by the subsystem or pathway that their identifiers have in BiGG, VMH, KEGG or MetaCyc, so a group may be only a fragment of its pathway.

1. beta-D-Galactosyl-1,4-beta-D-glucosylceramide galactohydrolase, EC 3.2.1.23
   LacCer + H2O <-> Glucocerebroside + beta D-Galactose  (cytosol_0)
   Genes: fig_6666666_901739_peg_529 or fig_6666666_901739_peg_3685 or fig_6666666_901739_peg_725 or fig_6666666_901739_peg_3098 or fig_6666666_901739_peg_4340 or fig_6666666_901739_peg_1772 or fig_6666666_901739_peg_474

2. beta-D-Galactosyl-1,4-beta-D-glucosylceramide galactohydrolase, EC 3.2.1.23
   LacCer + H2O <-> Galactose + Glucocerebroside  (cytosol_0)
   Genes: fig_6666666_901739_peg_529 or fig_6666666_901739_peg_3685 or fig_6666666_901739_peg_725 or fig_6666666_901739_peg_3098 or fig_6666666_901739_peg_4340 or fig_6666666_901739_peg_1772 or fig_6666666_901739_peg_474

3. Acylneuraminyl hydrolase, EC 3.2.1.18
   Cerebroside + Neu5Ac <-> GM4 + H2O  (cytosol_0)
   Genes: fig_6666666_901739_peg_518 or fig_6666666_901739_peg_1771 or fig_6666666_901739_peg_519 or fig_6666666_901739_peg_3684 or fig_6666666_901739_peg_2193 or fig_6666666_901739_peg_733 or fig_6666666_901739_peg_3560 or fig_6666666_901739_peg_2637 or fig_6666666_901739_peg_2632 or fig_6666666_901739_peg_2214 or fig_6666666_901739_peg_2633 or fig_6666666_901739_peg_751 or fig_6666666_901739_peg_743 or fig_6666666_901739_peg_522

Genes: fig_6666666_901739_peg_529, fig_6666666_901739_peg_3685, fig_6666666_901739_peg_725, fig_6666666_901739_peg_3098, fig_6666666_901739_peg_4340, fig_6666666_901739_peg_1772, fig_6666666_901739_peg_474, fig_6666666_901739_peg_518, fig_6666666_901739_peg_1771, fig_6666666_901739_peg_519, fig_6666666_901739_peg_3684, fig_6666666_901739_peg_2193, fig_6666666_901739_peg_733, fig_6666666_901739_peg_3560, fig_6666666_901739_peg_2637, fig_6666666_901739_peg_2632, fig_6666666_901739_peg_2214, fig_6666666_901739_peg_2633, fig_6666666_901739_peg_751, fig_6666666_901739_peg_743, fig_6666666_901739_peg_522